Organism: Asparagus officinalis
Source: MapMan bin assignment (PLAZA 5.0)

Genes assigned to this bin (1):
- evm.TU.AsparagusV1_05.193.V1.1

MapMan bin: Cellular respiration > oxidative phosphorylation > cytochrome c oxidase complex > core components > component COX5c
Identifier: 2.4.5.1.5
Parent bin: Cellular respiration > oxidative phosphorylation > cytochrome c oxidase complex > core components
